# Cell cycle organisation > mitosis and meiosis > meiotic recombination > DNA strand exchange

Organism: Brassica napus
Source: MapMan bin assignment (PLAZA 5.0)

Cell cycle organisation > mitosis and meiosis > meiotic recombination > DNA strand exchange > recombinase (DMC1) (2):
A01p32310, C01p41330

Cell cycle organisation > mitosis and meiosis > meiotic recombination > DNA strand exchange > DMC1-recruitment protein (BRCA2) (4):
A03p00180, A05p16640, C03p00330, C06p17140

Cell cycle organisation > mitosis and meiosis > meiotic recombination > DNA strand exchange > RAD51c-XRCC3 accessory DSB repair heterodimer (4):
A05p05300, A03p12830, C03p14990, C04p06210

Cell cycle organisation > mitosis and meiosis > meiotic recombination > DNA strand exchange > RPA presynaptic filament assembly factor complex (19):
A01p10600, C09p27880, A02p29120, A09p21780, C07p44760, C01p12540, BNapus_Darmor_BZH_scaffold_129p00170, A09p07190, C07p09270, A04p18810, A03p03540, C07p50260, C04p54120, C09p08030, C03p03990, A03p46710, A03p51740, A07p06210, C02p46200

Cell cycle organisation > mitosis and meiosis > meiotic recombination > DNA strand exchange > HOP2-MND1 presynaptic filament stabilization complex (5):
- A03p58760
- A06p08430
- C05p09970
- C07p56700
- C08p09440

Identifier: 13.3.5.4
Parent bin: Cell cycle organisation > mitosis and meiosis > meiotic recombination
Child terms with annotated genes: Cell cycle organisation > mitosis and meiosis > meiotic recombination > DNA strand exchange > recombinase (DMC1) (2); Cell cycle organisation > mitosis and meiosis > meiotic recombination > DNA strand exchange > DMC1-recruitment protein (BRCA2) (4); Cell cycle organisation > mitosis and meiosis > meiotic recombination > DNA strand exchange > RAD51c-XRCC3 accessory DSB repair heterodimer (4); Cell cycle organisation > mitosis and meiosis > meiotic recombination > DNA strand exchange > RPA presynaptic filament assembly factor complex (19); Cell cycle organisation > mitosis and meiosis > meiotic recombination > DNA strand exchange > HOP2-MND1 presynaptic filament stabilization complex (5)
